Ribosome 30S subunit in Cryobacterium arcticum PAMC 27867

Genome GCF_001679725.1 (Actinomycetota); 20 of 21 orthologous groups present.

- RpsA, Ribosomal protein S1 (COG0539): PA27867_RS09165 (WP_066595554.1, 485 aa)
- RpsB, Ribosomal protein S2 (COG0052): PA27867_RS10400 (WP_066596114.1, 312 aa)
- RpsC, Ribosomal protein S3 (COG0092): PA27867_RS14890 (WP_066597624.1, 254 aa)
- RpsD, Ribosomal protein S4 or related protein (COG0522): PA27867_RS09430 (WP_066595696.1, 209 aa)
- RpsE, Ribosomal protein S5 (COG0098): PA27867_RS14840 (WP_066597601.1, 216 aa)
- RpsF, Ribosomal protein S6 (COG0360): PA27867_RS19150 (WP_066598663.1, 168 aa)
- RpsG, Ribosomal protein S7 (COG0049): PA27867_RS15060 (WP_066597688.1, 156 aa)
- RpsH, Ribosomal protein S8 (COG0096): PA27867_RS14855 (WP_066597609.1, 132 aa)
- RpsI, Ribosomal protein S9 (COG0103): PA27867_RS14725 (WP_066597565.1, 161 aa)
- RpsJ, Ribosomal protein S10 (COG0051): PA27867_RS14925 (WP_035834607.1, 102 aa)
- RpsK, Ribosomal protein S11 (COG0100): PA27867_RS14755 (WP_066597573.1, 132 aa)
- RpsL, Ribosomal protein S12 (COG0048): PA27867_RS15065 (WP_055811472.1, 124 aa)
- RpsM, Ribosomal protein S13 (COG0099): PA27867_RS14760 (WP_066597575.1, 124 aa)
- RpsN, Ribosomal protein S14 (COG0199): PA27867_RS18975 (WP_035835254.1, 101 aa)
- RpsO, Ribosomal protein S15P/S13E (COG0184): PA27867_RS05600 (WP_066594293.1, 89 aa)
- RpsP, Ribosomal protein S16 (COG0228): PA27867_RS10675 (WP_066596210.1, 138 aa)
- RpsQ, Ribosomal protein S17 (COG0186): PA27867_RS14875 (WP_066597618.1, 97 aa)
- RpsR, Ribosomal protein S18 (COG0238): PA27867_RS19140 (WP_035835236.1, 87 aa)
- RpsS, Ribosomal protein S19 (COG0185): PA27867_RS14900 (WP_066597628.1, 93 aa)
- RpsT, Ribosomal protein S20 (COG0268): PA27867_RS08155 (WP_066595159.1, 86 aa)
Not found in this genome: RpsU (COG0828)
